FoF1-type ATP synthase in Thiomonas intermedia ATCC 15466

Genome GCF_002028405.1 (Betaproteobacteria); 8 of 12 orthologous groups present.

- AtpA, FoF1-type ATP synthase, alpha subunit (COG0056; EC 7.1.2.2): BVH73_RS06305 (WP_079417104.1, 513 aa)
  ATP + H2O + 4 H(+)(in) = ADP + phosphate + 5 H(+)(out)
- AtpD, FoF1-type ATP synthase, beta subunit (COG0055; EC 7.1.2.2): BVH73_RS06295 (WP_079417100.1, 471 aa)
  ATP + H2O + 4 H(+)(in) = ADP + phosphate + 5 H(+)(out)
- AtpG, FoF1-type ATP synthase, gamma subunit (COG0224; EC 7.1.2.2): BVH73_RS06300 (WP_079417102.1, 292 aa)
  ATP + H2O + 4 H(+)(in) = ADP + phosphate + 5 H(+)(out)
- AtpH, FoF1-type ATP synthase, delta subunit (COG0712; EC 7.1.2.2): BVH73_RS06310 (WP_079417106.1, 179 aa)
  ATP + H2O + 4 H(+)(in) = ADP + phosphate + 5 H(+)(out)
- AtpC, FoF1-type ATP synthase, epsilon subunit (COG0355; EC 7.1.2.2): BVH73_RS06290 (WP_079417098.1, 144 aa)
  ATP + H2O + 4 H(+)(in) = ADP + phosphate + 5 H(+)(out)
- AtpB, FoF1-type ATP synthase, membrane subunit a (COG0356; EC 7.1.2.2): BVH73_RS06325 (WP_079417110.1, 286 aa)
  ATP + H2O + 4 H(+)(in) = ADP + phosphate + 5 H(+)(out)
- AtpF, FoF1-type ATP synthase, membrane subunit b or b' (COG0711; EC 7.1.2.2): BVH73_RS06315 (WP_079417108.1, 156 aa)
  ATP + H2O + 4 H(+)(in) = ADP + phosphate + 5 H(+)(out)
- AtpE, FoF1-type ATP synthase, membrane subunit c/Archaeal/vacuolar-type H+-ATPase, subunit K (COG0636; EC 7.1.2.2): BVH73_RS06320 (WP_013107156.1, 82 aa)
  ATP + H2O + 4 H(+)(in) = ADP + phosphate + 5 H(+)(out)
Not found in this genome: AtpI (COG3312), AtpZ (COG5336), Atp1 (COG5756), AtpR (COG5757)
